# Pseudomonas azotoformans F77

Carbohydrate-active enzymes of this genome, by CAZy family (locus or protein name [GenBank protein]).
Taxonomy ID: 47878
Lineage: cellular organisms; Bacteria; Pseudomonadati; Pseudomonadota; Gammaproteobacteria; Pseudomonadales; Pseudomonadaceae; Pseudomonas; Pseudomonas fluorescens group
Glycoside Hydrolases (GH) in 36 proteins; GlycosylTransferases (GT) in 44 proteins; Polysaccharide Lyases (PL) in 2 proteins; Carbohydrate Esterases (CE) in 5 proteins; Carbohydrate-Binding Modules (CBM) in 7 proteins

GH3
  B1R45_07370 [AQT93097.1]
  B1R45_08225 [AQT93259.1]
GH8
  B1R45_01620 [AQT92008.1]
GH13
  B1R45_12850 [AQT94118.1]
  B1R45_12845 [AQT94117.1]
  B1R45_15410 [AQT94595.1]
  B1R45_24685 [AQT96314.1]
  B1R45_15100 [AQT94540.1]
GH15
  B1R45_10330 [AQT93643.1]
GH17
  B1R45_09440 [AQT93488.1]
GH17+GT2
  B1R45_06675 [AQT92962.1]
GH19
  B1R45_06330 [AQT97398.1]
GH23
  B1R45_08160 [AQT93246.1]
  B1R45_08875 [AQT93381.1]
  B1R45_24665 [AQT96310.1]
  B1R45_22270 [AQT95857.1]
GH23+CBM50+CBM50
  B1R45_12245 [AQT94003.1]
GH39
  B1R45_10255 [AQT93629.1]
GH50
  B1R45_07040 [AQT93033.1]
GH73
  B1R45_21515 [AQT95714.1]
GH77
  B1R45_15405 [AQT94594.1]
GH102
  B1R45_27960 [AQT96925.1]
GH103
  B1R45_26430 [AQT96638.1]
  B1R45_26395 [AQT96631.1]
GH166+CE21
  B1R45_01515 [AQT91993.1]
GH186
  B1R45_06435 (MdoD) [AQT92917.1]
  B1R45_01960 [AQT97377.1]
GHnc
  B1R45_01180 [AQT91928.1]
  B1R45_16450 [AQT94789.1]
  B1R45_18690 [AQT95206.1]
  B1R45_22975 [AQT95986.1]
  B1R45_26425 [AQT96637.1]
GT2
  B1R45_00775 [AQT91857.1]
  B1R45_08705 [AQT93349.1]
  B1R45_02300 [AQT92134.1]
  B1R45_05390 [AQT92713.1]
  B1R45_08710 [AQT93350.1]
  B1R45_08745 [AQT93357.1]
  B1R45_01610 [AQT92006.1]
  B1R45_10275 [AQT93633.1]
  B1R45_01965 [AQT92071.1]
  B1R45_15440 [AQT94601.1]
  B1R45_15235 [AQT94565.1]
  B1R45_17340 [AQT94953.1]
  B1R45_14550 [AQT94437.1]
GT4
  B1R45_01540 [AQT91998.1]
  B1R45_10260 [AQT93630.1]
  B1R45_02500 [AQT92173.1]
  B1R45_02455 [AQT92164.1]
  B1R45_10245 [AQT93627.1]
  B1R45_02525 [AQT92178.1]
  B1R45_10250 [AQT93628.1]
  B1R45_08720 [AQT93352.1]
  B1R45_25195 [AQT96409.1]
GT5
  B1R45_15395 [AQT94592.1]
GT9
  B1R45_02450 [AQT92163.1]
  B1R45_02445 [AQT92162.1]
GT19
  B1R45_06800 [AQT92986.1]
GT28
  B1R45_05175 [AQT92672.1]
GT30
  B1R45_02590 [AQT92191.1]
GT35
  B1R45_01845 [AQT92050.1]
GT51
  B1R45_03285 [AQT92324.1]
  B1R45_02160 [AQT92107.1]
  B1R45_25505 [AQT96463.1]
  B1R45_30105 [AQT97334.1]
  B1R45_28285 [AQT96988.1]
GT73
  B1R45_19785 [AQT97493.1]
GT83
  B1R45_14565 [AQT94440.1]
  B1R45_19530 [AQT95363.1]
GT104
  B1R45_08995 [AQT93405.1]
GT119
  B1R45_05170 [AQT92671.1]
  B1R45_26435 [AQT96639.1]
GT121
  B1R45_02535 [AQT92180.1]
GTnc
  B1R45_02515 [AQT92176.1]
  B1R45_12780 [AQT94105.1]
PL5
  B1R45_05355 (AlgL) [AQT92708.1]
PL7
  B1R45_27885 [AQT96911.1]
CE4
  B1R45_21035 [AQT95625.1]
CE4+GH153
  B1R45_00770 (PgaB) [AQT91856.1]
CE9
  B1R45_24635 [AQT96304.1]
CE11
  B1R45_05205 [AQT92678.1]
CBM48+GH13
  B1R45_12855 [AQT94119.1]
  B1R45_15420 [AQT94597.1]
  B1R45_15400 [AQT94593.1]
CBM50
  B1R45_06885 [AQT93003.1]
  B1R45_02720 [AQT92217.1]
  B1R45_01415 [AQT91974.1]